Organism: Penicillium camemberti FM 013. Proteins placed by automatic annotation (unreviewed entries).

Sub-pathway: allantoate from (S)-allantoin
Step 1 of 1: allantoinase (EC 3.5.2.5). Genes: PCAMFM013_S001g000613 (A0A0G4NUA9)
  (S)-allantoin + H2O = allantoate + H(+) [RHEA:17029]

Pathway: (S)-allantoin degradation (nitrogen metabolism) in Penicillium camemberti FM 013.
